Streptomycin biosynthesis - Microbacterium suwonense
KEGG pathway msuw00521
Organism: Microbacterium suwonense (Prokaryotes > Bacteria > Actinomycetota > Microbacterium)
Projected from a reference pathway through KEGG orthologs, so not all of it need apply to this organism.
Class: Metabolism > Biosynthesis of other secondary metabolites

Streptomycin is an aminocyclitol-aminoglycoside antibiotic produced by Streptomyces griseus. Streptomycin consists of aminocyclitol (streptidine), 6-deoxyhexose (streptose), and N-methyl-L-glucosamine moieties, which are formed by independent biosynthetic pathways. All of the moieties are derived from D-glucose. The streptidine moiety is synthesized via myo-inositol, which is then oxidized at C-1 and transaminated to give scyllo-inosamine. After phosphorylation, the compound is transamidinated by arginine. The same procedure is repeated at the C-3 position. The streptose moiety is made from D-glucose via a dTDP-glucose pathway. The exact biosynthetic route for the N-methyl-L-glucosamine moiety is unknown, though the biosynthetic gene cluster have been proposed.

dTDP-L-Rha biosynthesis, Glc-1P => dTDP-L-Rha (module M00793, complete in this genome)
1) D-Glucose 1-phosphate => dTDP-glucose. dTTP + D-Glucose 1-phosphate <=> Diphosphate + dTDP-glucose (R02328, EC 2.7.7.24). Catalysed by glucose-1-phosphate thymidylyltransferase: GCM10025863_14070.
2) dTDP-glucose => dTDP-4-oxo-6-deoxy-D-glucose. dTDP-glucose <=> dTDP-4-oxo-6-deoxy-D-glucose + H2O (R06513, EC 4.2.1.46). Catalysed by dTDP-glucose 4,6-dehydratase: GCM10025863_14060.
3) dTDP-4-oxo-6-deoxy-D-glucose <=> dTDP-4-dehydro-beta-L-rhamnose (R06514, EC 5.1.3.13). Catalysed by dTDP-4-dehydrorhamnose 3,5-epimerase/reductase: GCM10025863_14050.
4) dTDP-4-dehydro-beta-L-rhamnose => dTDP-L-rhamnose. dTDP-L-rhamnose + NADP+ <=> dTDP-4-dehydro-beta-L-rhamnose + NADPH + H+ (R02777, EC 1.1.1.133). Catalysed by dTDP-4-dehydrorhamnose 3,5-epimerase/reductase: GCM10025863_14050.

Further reactions
- Streptomycin => Streptomycin 6-phosphate. ATP + Streptomycin <=> ADP + Streptomycin 6-phosphate (R02225, EC 2.7.1.72). Catalysed by streptomycin 6-kinase: GCM10025863_02160.
- D-Glucose 1-phosphate <=> D-Glucose 6-phosphate (R08639, EC 5.4.2.2). Catalysed by phosphoglucomutase: GCM10025863_30610.
- 1D-myo-Inositol 3-phosphate => myo-Inositol. 1D-myo-Inositol 3-phosphate + H2O <=> myo-Inositol + Orthophosphate (R01187, EC 3.1.3.25). Catalysed by myo-inositol-1(or 4)-monophosphatase: suhB (GCM10025863_19770), GCM10025863_29940, GCM10025863_29960.
- myo-Inositol => 2,4,6/3,5-Pentahydroxycyclohexanone. myo-Inositol + NAD+ <=> 2,4,6/3,5-Pentahydroxycyclohexanone + NADH + H+ (R01183, EC 1.1.1.18). Catalysed by myo-inositol 2-dehydrogenase / D-chiro-inositol 1-dehydrogenase: GCM10025863_29870.
- D-Glucose => D-Glucose 6-phosphate. ATP + D-Glucose <=> ADP + D-Glucose 6-phosphate (R00299, EC 2.7.1.2). Catalysed by glucokinase: GCM10025863_11280, glk (GCM10025863_24480).

Compounds on the reference map, across all species
D-Glucose; D-Glucose 6-phosphate; D-Glucose 1-phosphate; myo-Inositol; Streptomycin; dTDP-4-dehydro-beta-L-rhamnose; 2,4,6/3,5-Pentahydroxycyclohexanone; dTDP-glucose; Streptidine 6-phosphate; Streptomycin 6-phosphate; 1-Amino-1-deoxy-scyllo-inositol; Dihydrostreptomycin 6-phosphate; 1-Amino-1-deoxy-scyllo-inositol 4-phosphate; 1-Guanidino-1-deoxy-scyllo-inositol 4-phosphate; 1D-1-Guanidino-3-amino-1,3-dideoxy-scyllo-inositol; dTDP-L-rhamnose; dTDP-L-dihydrostreptose; 1D-myo-Inositol 3-phosphate; 1-Guanidino-1-deoxy-scyllo-inositol; 1D-1-Guanidino-1-deoxy-3-dehydro-scyllo-inositol; O-(1->4)-alpha-L-Dihydrostreptosyl-streptidine 6-phosphate; NDP-N-methyl-L-glucosamine; N1-Amidinostreptamine 6-phosphate; dTDP-4-oxo-6-deoxy-D-glucose

Modules complete in this genome
- dTDP-L-Rha biosynthesis, Glc-1P => dTDP-L-Rha (M00793)

Related pathways
- Polyketide sugar unit biosynthesis
